Organism: Cucumis sativus
Source: CucumberCyc enzyme list, placed on PMN pathways by enzyme name (computationally predicted pathway/genome database)

Reaction steps:
1. H+ + L-serine => ethanolamine + CO2 (EC 4.1.1)
   no enzyme is linked to this step in the database
2. ethanolamine + ATP => H+ + O-phosphoethanolamine + ADP (EC 2.7.1.82)
   enzyme: ethanolamine kinase, encoded by Cucsa.307770, Cucsa.079750, Cucsa.365770
3. S-adenosyl-L-methionine + O-phosphoethanolamine => H+ + S-adenosyl-L-homocysteine + N-methylethanolamine phosphate (EC 2.1.1.103)
   enzyme: phosphoethanolamine N-methyltransferase, encoded by Cucsa.121920, Cucsa.136210, Cucsa.383570, Cucsa.165030, Cucsa.011130, Cucsa.111530, Cucsa.111540
4. S-adenosyl-L-methionine + N-methylethanolamine phosphate => H+ + N-dimethylethanolamine phosphate + S-adenosyl-L-homocysteine (EC 2.1.1.103)
   no enzyme is linked to this step in the database
5. S-adenosyl-L-methionine + N-dimethylethanolamine phosphate => H+ + phosphocholine + S-adenosyl-L-homocysteine (EC 2.1.1.103)
   no enzyme is linked to this step in the database
6. phosphocholine + H2O => choline + phosphate (EC 3.1.3.75; location: periplasm (sensu Gram-negative Bacteria))
   enzyme: phosphocholine phosphatase, encoded by Cucsa.360660
7. H+ + phosphocholine + CTP => CDP-choline + diphosphate (EC 2.7.7.15)
   enzyme: CTP:phosphocholine cytidylyltransferase, encoded by Cucsa.058420
8. a 1,2-diacyl-sn-glycerol + CDP-choline => a phosphatidylcholine + CMP + H+ (EC 2.7.8.2)
   enzyme: diacylglycerol cholinephosphotransferase, encoded by Cucsa.325500, Cucsa.159350, Cucsa.096260, Cucsa.284180, Cucsa.292600
9. a phosphatidylcholine + H2O => a phosphatidate + choline + H+ (EC 3.1.4.4)
   enzyme: phosphatidylcholine cholineesterase, encoded by Cucsa.320180, Cucsa.069300, Cucsa.069320, Cucsa.341250, Cucsa.162440, Cucsa.090930, Cucsa.096440, Cucsa.363010, Cucsa.394070, Cucsa.271500, Cucsa.105380, Cucsa.043970
10. S-adenosyl-L-methionine + ethanolamine => H+ + N-monomethylethanolamine + S-adenosyl-L-homocysteine (EC 2.1.1)
11. S-adenosyl-L-methionine + N-monomethylethanolamine => H+ + N-dimethylethanolamine + S-adenosyl-L-homocysteine (EC 2.1.1)
12. S-adenosyl-L-methionine + N-dimethylethanolamine => H+ + choline + S-adenosyl-L-homocysteine (EC 2.1.1)

Genes (29): Cucsa.307770, Cucsa.079750, Cucsa.365770, Cucsa.121920, Cucsa.136210, Cucsa.383570, Cucsa.165030, Cucsa.011130, Cucsa.111530, Cucsa.111540, Cucsa.360660, Cucsa.058420, Cucsa.325500, Cucsa.159350, Cucsa.096260, Cucsa.284180, Cucsa.292600, Cucsa.320180, Cucsa.069300, Cucsa.069320, Cucsa.341250, Cucsa.162440, Cucsa.090930, Cucsa.096440, Cucsa.363010, Cucsa.394070, Cucsa.271500, Cucsa.105380, Cucsa.043970

Pathway name: superpathway of choline biosynthesis

Identifier: PWY-4762
Pathway class: Fatty Acid and Lipid Biosynthesis
Sub-pathways: choline biosynthesis III; choline biosynthesis I
Evidence in the reference record: curator inference

Summary (from the reference record of this pathway):
Summary from MetaCyc: Choline is a fundamental metabolite in plants because of its contribution to the synthesis of the membrane phospholipid phosphatidylcholine, which accounts for 40 to 60% of lipids in non-plastid plant membranes [PMID 12215503]. Choline is also a precursor for the formation of glycine betaine (glycine betaine biosynthesis III (plants)) in certain plants such as spinach, where this osmoprotectant is accumulated and confers also tolerance to salinity, drought, and other environmental stresses. In addition choline has been recognized as an essential nutrient for humans [PMID 11481443]. The choline biosynthetic pathway enables plants to decouple choline synthesis from lipid metabolism (Kennedy pathway - triacylglycerol biosynthesis) and provides them with the metabolic flexibility to adapt to environmental conditions where large and variable amounts of choline are beneficial for survival [PMID 11461929]. The first step in choline biosynthesis is the direct decarboxylation of serine to ethanolamine [PMID 11461929], which is catalyzed by a serine decarboxylase unique to plants [PMID 14634155]. Ethanolamine is widely recognized as the entrance compound to choline biosynthesis. The synthesis of choline from ethanolamine may take place at three parallel pathways, where three consecutive N-methylation steps are carried out either on free-bases, phospho-bases [PMID 10799484], phosphatidyl-bases [PMID 11481443] or a mixture of the latter. The biosynthesis of choline appears to be regulated by a feedback response of phosphocholine inhibiting its own synthesis by decreasing N-methyltransferase (PEAMT) activities involved in the pathway [PMID 10799484]. The activity of PEAMT was considerably increased when plants were exposed to salt stress [PMID 10799484] [PMID 12232019], which is consistent with the high demand for choline as osmoprotectant precursor in such plants. The release of choline from the different pathway levels is species-specific. Phosphocholine can either be directly dephosphorylated to release choline as observed in spinach [PMID 12232019] or incorporated into phosphatidylcholine with the subsequent release of choline, as in tobacco [PMID 10806254].
